A KEGG organism pathway
Organism: Sporosarcina sp. P33 (Prokaryotes > Bacteria > Bacilli > Sporosarcina)
Derived from the reference map by orthology, which does not show that the pathway is active here.

## Reactions
  di-trans,poly-cis-Undecaprenyl diphosphate => di-trans,poly-cis-Undecaprenyl phosphate. di-trans,poly-cis-Undecaprenyl diphosphate + H2O <=> di-trans,poly-cis-Undecaprenyl phosphate + Orthophosphate (R05627, EC 3.6.1.27). Catalysed by undecaprenyl-diphosphatase: SporoP33_10315.
  UDP-N-acetyl-D-glucosamine + di-trans,poly-cis-Undecaprenyl phosphate => N-Acetyl-alpha-D-glucosaminyl-diphospho-ditrans,octacis-undecaprenol. UDP-N-acetyl-D-glucosamine + di-trans,poly-cis-Undecaprenyl phosphate <=> N-Acetyl-alpha-D-glucosaminyl-diphospho-ditrans,octacis-undecaprenol + UMP (R12859, EC 2.7.8.33). Catalysed by UDP-GlcNAc:undecaprenyl-phosphate/decaprenyl-phosphate GlcNAc-1-phosphate transferase: SporoP33_12675.
  N-Acetyl-alpha-D-glucosaminyl-diphospho-ditrans,octacis-undecaprenol + UDP-N-acetyl-D-mannosamine => N-Acetyl-beta-D-mannosaminyl-(1->4)-N-acetyl-alpha-D-glucosaminyl-diphospho-ditrans,octacis-undecaprenol. UDP-N-acetyl-D-mannosamine + N-Acetyl-alpha-D-glucosaminyl-diphospho-ditrans,octacis-undecaprenol <=> N-Acetyl-beta-D-mannosaminyl-(1->4)-N-acetyl-alpha-D-glucosaminyl-diphospho-ditrans,octacis-undecaprenol + UDP (R06129, EC 2.4.1.187). Catalysed by N-acetylglucosaminyldiphosphoundecaprenol N-acetyl-beta-D-mannosaminyltransferase: SporoP33_11740.
  CDP-ribitol + Und-PP-GlcNAc-ManNAc-GroP-RboP => PolyRboP-WTA. n CDP-ribitol + Und-PP-GlcNAc-ManNAc-GroP-RboP <=> n CMP + PolyRboP-WTA (R12865, EC 2.7.8.47). Catalysed by CDP-ribitol ribitolphosphotransferase / teichoic acid ribitol-phosphate polymerase: SporoP33_05625.
  (GlcNAc)1 (Gro)2 (ManNAc)1 (P)2 (PP-Und)1 + CDP-ribitol => (GlcNAc)1 (Gro)2 (ManNAc)1 (Rib-ol)1 (*)1 (P)3 (PP-Und)1. n CDP-ribitol + G13172 <=> n CMP + G13173 (R12869, EC 2.7.8.14). Catalysed by CDP-ribitol ribitolphosphotransferase / teichoic acid ribitol-phosphate polymerase: SporoP33_05625.
  Phosphatidylglycerol + Glc2-DAG => GroP-Glc2DAG. Phosphatidylglycerol + Glc2-DAG <=> 1,2-Diacyl-sn-glycerol + GroP-Glc2DAG (R12900, EC 2.7.8.20). Catalysed by lipoteichoic acid synthase: SporoP33_00140.
  Phosphatidylglycerol + GroP-Glc2DAG => Polyglycerolphosphate lipoteichoic acid. n Phosphatidylglycerol + GroP-Glc2DAG <=> n 1,2-Diacyl-sn-glycerol + Polyglycerolphosphate lipoteichoic acid (R12901). Catalysed by lipoteichoic acid synthase: SporoP33_00140.
  Phosphatidylglycerol + GroP-Gal-Glc-DAG => Polyglycerolphosphate lipoteichoic acid. n Phosphatidylglycerol + GroP-Gal-Glc-DAG <=> n 1,2-Diacyl-sn-glycerol + Polyglycerolphosphate lipoteichoic acid (R12813). Catalysed by lipoteichoic acid synthase: SporoP33_00140.

## Other genes on the map
  SporoP33_00845: transcriptional regulator [K01005; EC 2.7.8.-]
  SporoP33_12680: transcriptional regulator [K01005; EC 2.7.8.-]

Name of this pathway: Teichoic acid biosynthesis - Sporosarcina sp. P33
KEGG pathway spor00552
Class: Metabolism > Glycan biosynthesis and metabolism
